Reactions with no subsystem in Anaeroarcus burkinensis DSM 6283
Subsystem of EMBL GEMs Anaeroarcus burkinensis DSM 6283, a genome-scale metabolic model of Anaeroarcus burkinensis DSM 6283. It holds 23 reactions and 22 genes.

- NAD+ + 1-Propanol <=> H+ + NADH + Propanal in the cytosol. Alcohol dehydrogenase (propanol) (EC 1.1.1.202), encoded by WP_018701568.1 or WP_027937195.1.
- NADP+ + Butanol => Butanal + H+ + NADPH in the cytosol. Alcohol dehydrogenase (butanol) NADP depnedent (EC 1.1.1, 1.1.1.-, 1.1.1.1), encoded by WP_018702608.1.
- Arsenate + Reduced thioredoxin => Arsenite + H2O + Oxidized thioredoxin in the cytosol. Arsenate reductase (thioredoxin) (EC 1.20.4.4), no gene assigned.
- (S)-3-Hydroxydodecanoyl-CoA <=> H2O + Trans Dodec 2 enoyl CoA in the cytosol. 3 hydroxyacyl CoA dehydratase  3 hydroxydodecanoyl CoA, no gene assigned.
- Oxidized glutathione + 2 H2O <=> 2 Reduced glutathione + Hydrogen peroxide in the extracellular space. Glutathione peroxidase, encoded by WP_027937223.1.
- 5-Formamido-1-(5-phospho-D-ribosyl)imidazole-4-carboxamide => H2O + IMP in the cytosol. IMP cyclohydrolase (EC 3.5.4.10), encoded by WP_027937945.1.
- (S)-2-Acetolactate + H+ + NADPH => (R)-2,3-Dihydroxy-3-methylbutanoate + NADP+ in the cytosol. Acetohydroxy acid isomeroreductase (EC 1.1.1.86), encoded by WP_018704461.1.
- H+ + NADH + O2 => Hydrogen peroxide + NAD+ in the cytosol. NADH oxidase (EC 1.6.3.3), encoded by WP_018702087.1 and WP_027937772.1.
- 3-Phospho-D-glyceroyl phosphate + ADP <=> 3-Phospho-D-glycerate + ATP in the cytosol. Phosphoglycerate kinase, encoded by WP_027937168.1.
- 3-Phospho-D-glycerate <=> D-Glycerate 2-phosphate in the cytosol. Phosphoglycerate mutase (EC 5.4.2.12), encoded by WP_018703465.1 or WP_027937170.1.
- 2 Reduced glutathione + S-Sulfo-L-cysteine <=> L-Cysteine + Oxidized glutathione + H+ + Sulfite in the cytosol. SCYSSL, no gene assigned.
- L-Cysteine + H+ + NADPH => L-Alanine + Hydrogen sulfide + NADP+ in the cytosol. Cysteine lyase (nadph), encoded by WP_027937802.1.
- 0.000215957 10-Formyltetrahydrofolate + 0.497466 L-Alanine + 0.000215957 S-Adenosyl-L-methionine + 0.286451 L-Arginine + 0.233442 L-Asparagine + 0.233442 L-Aspartate + 52.4155 ATP + 0.00504062 Calcium + 0.00504062 Chloride + 0.000557809 CoA + 9.68419e-05 Co2+ + 0.129292 CTP + 0.000686609 Cu2+ + 0.0886878 L-Cysteine + 0.0253397 DATP + 0.0261638 DCTP + 0.0261638 DGTP + 0.0253397 DTTP + 0.000215957 FAD + 0.00650293 Fe2+ + 0.00756142 Fe3+ + 0.254849 L-Glutamine + 0.254849 L-Glutamate + 0.59329 Glycine + 0.208303 GTP + 47.0666 H2O + 0.0917461 L-Histidine + 0.281354 L-Isoleucine + 0.189029 Potassium + 0.436303 L-Leucine + 0.332324 L-Lysine + 0.148832 L-Methionine + 0.00840103 Magnesium + 0.000215957 5,10-Methylenetetrahydrofolate + 0.000669178 Mn2+ + 9.68419e-05 Menaquinol 8 + 0.00177318 NAD+ + 0.000432883 NADP+ + 0.179414 L-Phenylalanine + 0.214074 L-Proline + 0.000215957 Pyridoxal 5'-phosphate + 0.000215957 Riboflavin + 0.208977 L-Serine + 0.004201 Sulfate + 0.000215957 5,6,7,8-Tetrahydrofolate + 0.000215957 Thiamine diphosphate + 0.245675 L-Threonine + 0.0550478 L-Tryptophan + 0.133541 L-Tyrosine + 0.0968419 Undecaprenyl-diphospho-N-acetylmuramoyl-(N-acetylglucosamine)-L-ala-D-glu-meso-2,6-diaminopimeloyl-D-ala-D-ala + 0.139553 UTP + 0.409798 L-Valine + 0.000330231 Zinc => 52.2462 ADP + 52.2462 H+ + 52.242 Phosphate + 0.749462 Diphosphate in the cytosol. Biomass reaction, no gene assigned.
- 2 S-Adenosyl-L-methionine + Coproporphyrinogen III + 2 NADPH + 2 Ferredoxin (oxidized form 4:2) => 2 CO2 + 2 5'-Deoxyadenosine + 2 H+ + 2 L-Methionine + 2 NADP+ + Protoporphyrinogen IX + 2 Ferredoxin (reduced form 4:2) in the cytosol. Oxygen Independent coproporphyrinogen-III oxidase, encoded by WP_027936733.1.
- H+ + NADH + 2 NADP+ + Ferredoxin (reduced form 4:2) => NAD+ + 2 NADPH + Ferredoxin (oxidized form 4:2) in the cytosol. Ferredoxin : nadp reductase, encoded by WP_027937349.1.
- CoA + Pyruvate + Ferredoxin (oxidized form 4:2) <=> Acetyl-CoA + CO2 + H+ + Ferredoxin (reduced form 4:2) in the cytosol. Pyruvate synthase, encoded by WP_027937970.1.
- Acetoacetyl-CoA + Acetyl-CoA + H2O => CoA + H+ + Hydroxymethylglutaryl CoA in the cytosol. Hydroxymethylglutaryl CoA synthase (ir) (EC 2.3.3.10), no gene assigned.
- 16 ATP + 16 H2O + 4 Ferredoxin (reduced form 4:2) + Nitrogen => 16 ADP + 6 H+ + H2 + 2 Ammonium + 16 Phosphate + 4 Ferredoxin (oxidized form 4:2) in the cytosol. Nitrogenase, encoded by (WP_018701495.1 and WP_027936784.1 and WP_027936785.1) or (WP_018701495.1 and WP_027936784.1 and WP_027937537.1) or (WP_018701495.1 and WP_027936785.1 and WP_027937538.1) or (WP_018701495.1 and WP_027937537.1 and WP_027937538.1).
- L-Glutamate + Mercaptopyruvate => 2-Oxoglutarate + L-Cysteine in the cytosol. Cysteine transaminase irreversible (EC 2.6.1.3), no gene assigned.
- LL-2,6-Diaminoheptanedioate + 2-Oxoglutarate => L-Glutamate + H+ + H2O + 2,3,4,5-Tetrahydrodipicolinate in the cytosol. LL-diaminopimelate aminotransferase (EC 2.6.1.83), encoded by WP_027937968.1.
- H2O + L Cystathionine => 2-Oxobutanoate + L-Cysteine + Ammonium in the cytosol. Cystathionine g lyase, encoded by WP_027938499.1.
- H2O + L Cystathionine => L-Homocysteine + Ammonium + Pyruvate in the cytosol. Cystathionine b lyase, encoded by WP_027938499.1.
- L-Homocysteine + L-Serine => H2O + L Cystathionine in the cytosol. Cystathionine b synthase, no gene assigned.

Genes: WP_018701568.1, WP_027937195.1, WP_018702608.1, WP_027936733.1, WP_027937802.1, WP_027938499.1, WP_027937968.1, WP_027937349.1, WP_027937223.1, WP_027937945.1, WP_018704461.1, WP_018701495.1, WP_027936784.1, WP_027936785.1, WP_027937537.1, WP_027937538.1, WP_018702087.1, WP_027937772.1, WP_027937168.1, WP_018703465.1, WP_027937170.1, WP_027937970.1